Organism: Arabidopsis halleri

Inferred computationally, by protein orthology, from the curated rice pathway; names of forms and residue numbers follow that pathway's proteins.

Steps in order:

Step 1: geranylgeranyl diphosphate->syn-copalyl diphosphate
Inputs: geranylgeranyl diphosphate
Outputs: syn-copalyl diphosphate
Compartment: plastid stroma
Catalyst: g09061
Where:
  geranylgeranyl diphosphate = 2-trans,6-trans,10-trans-geranylgeranyl diphosphate
  syn-copalyl diphosphate = 5alpha,9beta,10alpha-labda-8(20),13-dien-15-yl diphosphate
Followed by: step 2

Step 2: syn-copalyl diphosphate->9beta-pimara-7,15-diene
Inputs: syn-copalyl diphosphate
Outputs: 9beta-pimara-7,15-diene
Compartment: plastid stroma
Catalyst: g01513

Genes (2): g01513, g09061

Pathway: Momilactone biosynthesis
Plant Reactome R-AHA-1119308; GO: diterpene phytoalexin biosynthetic process (GO:0051502)

Part of: Secondary metabolism